Pyridoxal phosphate biosynthesis in Candidatus Thiodiazotropha CDECU1

Genome GCF_963455295.1 (Gammaproteobacteria); 4 of 8 orthologous groups present.

- PdxB, 4-phosphoerythronate dehydrogenase (COG1052; EC 1.1.1.290): R2K28_RS17260 (WP_316366402.1, 322 aa)
  4-phospho-D-erythronate + NAD(+) = (R)-3-hydroxy-2-oxo-4-phosphooxybutanoate + NADH + H(+)
- dxs, Deoxyxylulose-5-phosphate synthase (COG1154; EC 2.2.1.7): R2K28_RS04820 (WP_316368242.1, 637 aa)
  D-glyceraldehyde 3-phosphate + pyruvate + H(+) = 1-deoxy-D-xylulose 5-phosphate + CO2
- pdxA, 4-hydroxy-L-threonine phosphate dehydrogenase PdxA (COG1995; EC 1.1.1.262): R2K28_RS01460 (WP_316367659.1, 333 aa)
  4-(phosphooxy)-L-threonine + NAD(+) = 3-amino-2-oxopropyl phosphate + CO2 + NADH
- pdxJ, Pyridoxine 5'-phosphate synthase PdxJ (COG0854; EC 2.6.99.2): R2K28_RS10770 (WP_316369719.1, 246 aa)
  3-amino-2-oxopropyl phosphate + 1-deoxy-D-xylulose 5-phosphate = pyridoxine 5'-phosphate + phosphate + 2 H2O + H(+)
Not found in this genome: pdxK (COG2240), pdxH (COG0259), SNZ1 (COG0214), SNZ2 (COG0311)
